Transport, Outer Membrane Porin in Terriglobus roseus GAS232
Subsystem of EMBL GEMs Terriglobus roseus GAS232, a genome-scale metabolic model of Terriglobus roseus GAS232. It holds 81 reactions and 5 genes.
The model file names no subsystems; reactions are grouped by the subsystem or pathway that their identifiers have in BiGG, VMH, KEGG or MetaCyc, so a group may be only a fragment of its pathway.

reaction | equation | compartment | EC | gene rule | PMID
D Glycerate 2 phosphate transport via diffusion extracellular to periplasm | D-Glycerate 2-phosphate [extracellular space] ⇌ D-Glycerate 2-phosphate [periplasm] | several | - | WP_083347013.1 | -
3 hydroxyphenylacetic acid transport via diffusion extracellular to periplasm | 3 Hydroxyphenylacetic acid [extracellular space] ⇌ 3 Hydroxyphenylacetic acid [periplasm] | several | - | WP_083346303.1 or WP_083347013.1 | -
3 Phospho D glycerate transport via diffusion extracellular to periplasm | 3-Phospho-D-glycerate [extracellular space] ⇌ 3-Phospho-D-glycerate [periplasm] | several | - | WP_083347013.1 | -
LalaDgluMdapDala (pentapeptide) transport via diffusion (extracellular to periplasm) | L-alanine-D-glutamate-meso-2,6-diaminoheptanedioate-D-alanine [extracellular space] ⇌ L-alanine-D-glutamate-meso-2,6-diaminoheptanedioate-D-alanine [periplasm] | several | - | - | -
Cisaconitat transport via diffusion extracellular to periplasm | Cis-Aconitate [extracellular space] ⇌ Cis-Aconitate [periplasm] | several | - | WP_083347013.1 | -
Acetate transport via diffusion (extracellular to periplasm) | Acetate [extracellular space] ⇌ Acetate [periplasm] | several | - | WP_083343449.1 or WP_083344656.1 | -
Adenine transport via diffusion (extracellular to periplasm) | Adenine [extracellular space] ⇌ Adenine [periplasm] | several | - | - | -
D-alanyl-D-alanine (DalaDala) transport via diffusion (extracellular to periplasm) | D-Alanyl-D-alanine [extracellular space] ⇌ D-Alanyl-D-alanine [periplasm] | several | - | - | -
GlcNAc-anhMurNAc transport via diffusion (extracellular to periplasm) | N-Acetyl-D-glucosamine(anhydrous)N-Acetylmuramic acid [extracellular space] ⇌ N-Acetyl-D-glucosamine(anhydrous)N-Acetylmuramic acid [periplasm] | several | - | - | -
Arsenite transport via diffusion (extracellular to periplasm) | Arsenite [extracellular space] ⇌ Arsenite [periplasm] | several | - | - | -
L-aspartate transport via diffusion (extracellular to periplasm) | L-Aspartate [extracellular space] ⇌ L-Aspartate [periplasm] | several | - | - | -
Butanesulfonate transport via diffusion (extracellular to periplasm) | Butanesulfonate [extracellular space] ⇌ Butanesulfonate [periplasm] | several | - | WP_083343449.1 or WP_083344656.1 | -
Butyrate transport via diffusion (extracellular to periplasm) | Butyrate (n-C4:0) [extracellular space] ⇌ Butyrate (n-C4:0) [periplasm] | several | - | WP_083343449.1 or WP_083344656.1 | -
Calcium (Ca+2) transport via diffusion (extracellular to periplasm) | Calcium [extracellular space] ⇌ Calcium [periplasm] | several | 3.6.3.8 | WP_083343449.1 or WP_083344656.1 | -
Cadmium (Cd+2) transport via diffusion (extracellular to periplasm) | Cadmium [extracellular space] ⇌ Cadmium [periplasm] | several | - | WP_083343449.1 or WP_083344656.1 | -
Cellobiose transport transport via diffusion extracellular to periplasm | Cellobiose [extracellular space] ⇌ Cellobiose [periplasm] | several | - | WP_083346303.1 or WP_083347013.1 | -
Cellobiose transport via permease | Cellobiose [periplasm] → Cellobiose [cytosol] | several | - | - | -
Chloride (Cl-1) transport via diffusion (extracellular to periplasm) | Chloride [extracellular space] ⇌ Chloride [periplasm] | several | - | WP_083343449.1 or WP_083344656.1 | -
CO2 transport via diffusion (extracellular to periplasm) | CO2 [extracellular space] ⇌ CO2 [periplasm] | several | - | WP_083343449.1 or WP_083344656.1 | -
Cobalt (Co+2) transport via diffusion (extracellular to periplasm) | Co2+ [extracellular space] ⇌ Co2+ [periplasm] | several | - | WP_083343449.1 or WP_083344656.1 | -
Copper (Cu+2) transport via diffusion (extracellular to periplasm) | Cu2+ [extracellular space] ⇌ Cu2+ [periplasm] | several | - | WP_083343449.1 or WP_083344656.1 | -
Copper (Cu+1) transport via diffusion (extracellular to periplasm) | Cu+ [extracellular space] ⇌ Cu+ [periplasm] | several | - | WP_083343449.1 or WP_083344656.1 | -
L-cysteine transport via diffusion (extracellular to periplasm) | L-Cysteine [extracellular space] ⇌ L-Cysteine [periplasm] | several | - | - | -
D-arabinose transport via diffusion (extracellular to periplasm) | D Arabinose [extracellular space] ⇌ D Arabinose [periplasm] | several | - | WP_083346303.1 or WP_083347013.1 | -
Deoxyribose transport via diffusion extracellular to periplasm | Deoxyribose [extracellular space] ⇌ Deoxyribose [periplasm] | several | - | WP_083347013.1 | -
Ethanesulfonate transport via diffusion (extracellular to periplasm) | Ethanesulfonate [extracellular space] ⇌ Ethanesulfonate [periplasm] | several | - | WP_083343449.1 or WP_083344656.1 | -
Ethanol transport via diffusion (extracellular to periplasm) | Ethanol [extracellular space] ⇌ Ethanol [periplasm] | several | - | WP_083343449.1 or WP_083344656.1 | -
Iron (II) transport via diffusion (extracellular to periplasm) | Fe2+ [extracellular space] ⇌ Fe2+ [periplasm] | several | - | WP_083343449.1 or WP_083344656.1 | -
Iron (III) transport via diffusion (extracellular to periplasm) | Fe3+ [extracellular space] ⇌ Fe3+ [periplasm] | several | - | WP_083343449.1 or WP_083344656.1 | -
Formamide transport via diffusion extracellular to periplasm | Formamide [extracellular space] ⇌ Formamide [periplasm] | several | - | WP_083347013.1 | -
Formate transport via diffusion (extracellular to periplasm) | Formate [extracellular space] ⇌ Formate [periplasm] | several | - | WP_083343449.1 or WP_083344656.1 | -
D-fructose transport via diffusion (extracellular to periplasm) | D-Fructose [extracellular space] ⇌ D-Fructose [periplasm] | several | - | - | -
L-fucose transport via diffusion (extracellular to periplasm) | L-Fucose [extracellular space] ⇌ L-Fucose [periplasm] | several | - | - | -
D-galactonate transport via diffusion (extracellular to periplasm) | D-Galactonate [extracellular space] ⇌ D-Galactonate [periplasm] | several | - | - | -
D-galactarte transport via diffusion (extracellular to periplasm) | D-Galactarate [extracellular space] ⇌ D-Galactarate [periplasm] | several | - | - | -
D-galacturonate transport via diffusion (extracellular to periplasm) | D-Galacturonate [extracellular space] ⇌ D-Galacturonate [periplasm] | several | - | WP_083343449.1 or WP_083344656.1 | -
D-glucarate transport via diffusion (extracellular to periplasm) | D-Glucarate [extracellular space] ⇌ D-Glucarate [periplasm] | several | - | - | -
Glucose transport via diffusion (extracellular to periplasm) | D-Glucose [extracellular space] ⇌ D-Glucose [periplasm] | several | - | - | -
D-glucuronat transport via diffusion (extracellular to periplasm) | D-Glucuronate [extracellular space] ⇌ D-Glucuronate [periplasm] | several | - | WP_083343449.1 or WP_083344656.1 | -
D-glycerate transport via diffusion (extracellular to periplasm) | (R)-Glycerate [extracellular space] ⇌ (R)-Glycerate [periplasm] | several | - | - | -
Glycerol transport via diffusion (extracellular to periplasm) | Glycerol [extracellular space] ⇌ Glycerol [periplasm] | several | - | WP_083343449.1 or WP_083344656.1 | -
Glutathione transport via diffusion (extracellular to periplasm) | Reduced glutathione [extracellular space] ⇌ Reduced glutathione [periplasm] | several | - | - | -
H2O transport via diffusion (extracellular to periplasm) | H2O [extracellular space] ⇌ H2O [periplasm] | several | - | WP_083343449.1 or WP_083344656.1 or WP_083346228.1 (can also be spontaneous) | -
Hydrogen transport via diffusion (extracellular to periplasm) | H2 [extracellular space] ⇌ H2 [periplasm] | several | - | WP_083343449.1 or WP_083344656.1 | -
Proton transport via diffusion (extracellular to periplasm) | H+ [extracellular space] ⇌ H+ [periplasm] | several | - | WP_083343449.1 or WP_083344656.1 | -
Citrate transport via diffusion extracellular to periplasm | Isocitrate [extracellular space] ⇌ Isocitrate [periplasm] | several | - | WP_083347013.1 | -
L-isoleucine transport via diffusion (extracellular to periplasm) | L-Isoleucine [extracellular space] ⇌ L-Isoleucine [periplasm] | several | - | WP_083343449.1 or WP_083344656.1 | -
Isethionate transport via diffusion (extracellular to periplasm) | Isethionic acid [extracellular space] ⇌ Isethionic acid [periplasm] | several | - | WP_083343449.1 or WP_083344656.1 | -
Potassium transport via diffusion (extracellular to periplasm) | Potassium [extracellular space] ⇌ Potassium [periplasm] | several | - | WP_083343449.1 or WP_083344656.1 | -
L-leucine transport via diffusion (extracellular to periplasm) | L-Leucine [extracellular space] ⇌ L-Leucine [periplasm] | several | - | WP_083343449.1 or WP_083344656.1 | -
Melibiose transport via diffusion (extracellular to periplasm) | Melibiose [extracellular space] ⇌ Melibiose [periplasm] | several | - | - | -
Methanol transport via diffusion (extracellular to periplasm) | Methanol [extracellular space] ⇌ Methanol [periplasm] | several | - | WP_083343449.1 or WP_083344656.1 | -
Magnesium (Mg+2) transport via diffusion (extracellular to periplasm) | Magnesium [extracellular space] ⇌ Magnesium [periplasm] | several | - | WP_083343449.1 or WP_083344656.1 | -
Manganese (Mn+2) transport via diffusion (extracellular to periplasm) | Mn2+ [extracellular space] ⇌ Mn2+ [periplasm] | several | - | WP_083343449.1 or WP_083344656.1 | -
Molybdate transport via diffusion (extracellular to periplasm) | Molybdate [extracellular space] ⇌ Molybdate [periplasm] | several | - | WP_083343449.1 or WP_083344656.1 | -
Sodium transport via diffusion (extracellular to periplasm) | Sodium [extracellular space] ⇌ Sodium [periplasm] | several | - | WP_083343449.1 or WP_083344656.1 | -
Ammonia transport via diffusion (extracellular to periplasm) | Ammonium [extracellular space] ⇌ Ammonium [periplasm] | several | - | WP_083343449.1 or WP_083344656.1 (can also be spontaneous) | -
Nickel transport via diffusion (extracellular to periplasm) | Nickel [extracellular space] ⇌ Nickel [periplasm] | several | - | WP_083343449.1 or WP_083344656.1 | -
Nitrite transport via diffusion (extracellular to periplasm) | Nitrite [extracellular space] ⇌ Nitrite [periplasm] | several | - | WP_083343449.1 or WP_083344656.1 | -
Nitrate transport via diffusion (extracellular to periplasm) | Nitrate [extracellular space] ⇌ Nitrate [periplasm] | several | - | WP_083343449.1 or WP_083344656.1 | -
Oxaloacetate transport via diffusion extracellular to periplasm | Oxaloacetate [extracellular space] ⇌ Oxaloacetate [periplasm] | several | 5.3.2.2 | WP_083347013.1 | -
Phosphate transport via diffusion (extracellular to periplasm) | Phosphate [extracellular space] ⇌ Phosphate [periplasm] | several | - | WP_083343449.1 or WP_083344656.1 | -
Propionate transport via diffusion | Propionate (n-C3:0) [extracellular space] ⇌ Propionate (n-C3:0) [periplasm] | several | - | WP_083343449.1 or WP_083344656.1 | -
L-proline transport via diffusion (extracellular to periplasm) | L-Proline [extracellular space] ⇌ L-Proline [periplasm] | several | - | - | -
Putrescine transport via diffusion (extracellular to periplasm) | Putrescine [extracellular space] ⇌ Putrescine [periplasm] | several | - | - | -
Pyruvate transport via diffusion (extracellular to periplasm) | Pyruvate [extracellular space] ⇌ Pyruvate [periplasm] | several | - | WP_083343449.1 or WP_083344656.1 | -
Raffinose transport transport via diffusion extracellular to periplasm | Raffinose [extracellular space] ⇌ Raffinose [periplasm] | several | - | WP_083346303.1 or WP_083347013.1 | -
Ribose transport via diffusion (extracellular to periplasm) | D-Ribose [extracellular space] ⇌ D-Ribose [periplasm] | several | - | - | -
Sulfate transport via diffusion (extracellular to periplasm) | Sulfate [extracellular space] ⇌ Sulfate [periplasm] | several | - | WP_083343449.1 or WP_083344656.1 | -
Succinate transport via diffusion (extracellular to periplasm) | Succinate [extracellular space] ⇌ Succinate [periplasm] | several | - | - | -
Sulfoaceate transport via diffusion (extracellular to periplasm) | Sulfoacetate [extracellular space] ⇌ Sulfoacetate [periplasm] | several | - | WP_083343449.1 or WP_083344656.1 | -
D Tagatose transport via diffusion extracellular to periplasm | D-Tagatose [extracellular space] ⇌ D-Tagatose [periplasm] | several | - | WP_083347013.1 | -
D-tartrate transport via diffusion (extracellular to periplasm) | D-tartrate [extracellular space] ⇌ D-tartrate [periplasm] | several | - | - | -
Tartrate transport via diffusion (extracellular to periplasm) | L-tartrate [extracellular space] ⇌ L-tartrate [periplasm] | several | - | - | -
Taurine transport via diffusion (extracellular to periplasm) | Taurine [extracellular space] ⇌ Taurine [periplasm] | several | - | WP_083343449.1 or WP_083344656.1 | -
Tetrathionate transport via diffusion extracellular to periplasm | Tetrathionate [extracellular space] ⇌ Tetrathionate [periplasm] | several | - | WP_083347013.1 | -
Thiosulfate transport via diffusion (extracellular to periplasm) | Thiosulfate [extracellular space] ⇌ Thiosulfate [periplasm] | several | - | WP_083343449.1 or WP_083344656.1 | -
L-valine transport via diffusion (extracellular to periplasm) | L-Valine [extracellular space] ⇌ L-Valine [periplasm] | several | - | WP_083343449.1 or WP_083344656.1 | -
D-xylose transport via diffusion (extracellular to periplasm) | D-Xylose [extracellular space] ⇌ D-Xylose [periplasm] | several | - | - | -
L-xylulose transport via diffusion (extracellular to periplasm) | L-Xylulose [extracellular space] ⇌ L-Xylulose [periplasm] | several | - | - | -
Zinc (Zn+2) transport via diffusion (extracellular to periplasm) | Zinc [extracellular space] ⇌ Zinc [periplasm] | several | - | WP_083343449.1 or WP_083344656.1 | -